1-deoxy-D-xylulose 5-phosphate biosynthesis in Corticimicrobacter populi

Class: Metabolic intermediate biosynthesis. Proteins placed by automatic annotation (unreviewed entries).

Sub-pathway: 1-deoxy-D-xylulose 5-phosphate from D-glyceraldehyde 3-phosphate and pyruvate
Step 1 of 1: 1-deoxy-D-xylulose-5-phosphate synthase (EC 2.2.1.7). Genes: dxs (DD235_04725, A0A2V1K7X6)
  D-glyceraldehyde 3-phosphate + pyruvate + H(+) = 1-deoxy-D-xylulose 5-phosphate + CO2 [RHEA:12605]
